Clusters of the STRING functional association network
Organism: Cronobacter dublinensis subsp. dublinensis LMG 23823

Mostly uncharacterized, incl. Ami_2, and Prokaryotic cytochrome b561: ALB65445.1, ALB65446.1, ALB65489.1, ALB65819.1, ALB65820.1, ALB66242.1, ALB66243.1, ALB66244.1, ALB66245.1, ALB66254.1, ALB66875.1, ALB66876.1, ALB66877.1, ALB67054.1, kdgT
Mixed, incl. Protein of unknown function (DUF535), and SEC-C motif: ALB65489.1, ALB65819.1, ALB65820.1, ALB66254.1, ALB67054.1, kdgT
Mixed, incl. Ami_2, and Gamma-glutamyl cyclotransferase, AIG2-like: ALB65445.1, ALB65446.1, ALB66242.1, ALB66243.1, ALB66244.1, ALB66245.1
Mixed, incl. Mechanosensitive ion channel, and Helicase: ALB68189.1, ALB68190.1, ALB68191.1, ALB68192.1, ALB68193.1
Mixed, incl. DNA secondary structure binding, and Amino acid:sodium symporter activity: ALB65543.1, ALB65544.1, ALB66100.1, ALB66101.1, ALB66102.1, ALB66103.1, ALB66484.1, ALB66485.1, ALB66486.1, mntP
Mixed, incl. DNA secondary structure binding, and Amino acid:sodium symporter activity: ALB65543.1, ALB65544.1, ALB66484.1, ALB66485.1, ALB66486.1
Mixed, incl. Transition metal ion transmembrane transporter activity, and DNA-binding transcription factor activity: ALB66100.1, ALB66101.1, ALB66102.1, ALB66103.1, mntP
Mixed, incl. Defense response, and Inositol phosphate metabolism: ALB65107.1, ALB68750.1, ALB65129.1, ALB65130.1, ALB65448.1, ALB65449.1, ALB65450.1, ALB65451.1, ALB65452.1, ALB65453.1, ALB65454.1, ALB65457.1, ALB65554.1, ALB65555.1, ALB65556.1, ALB65696.1, ALB65767.1, ALB65769.1, ALB65770.1, ALB65771.1, ALB65772.1, iolG, ALB65774.1, iolE, ALB68790.1, ALB65900.1, ALB65901.1, ALB65902.1, ALB65903.1, ALB65904.1, ALB65905.1, ALB65906.1, cas1, ALB65908.1, ALB65912.1, ALB65913.1, ALB66337.1, ALB66659.1, ALB66660.1, ALB66717.1, ALB66718.1, ALB67131.1, ALB67193.1, ALB67194.1, ALB67455.1, ALB67543.1, ALB67544.1, ALB68871.1, ALB67545.1, ALB67546.1, ALB67547.1, ALB67639.1, ALB67640.1, ALB67641.1, ALB67912.1, ALB67913.1, ALB68231.1, ALB68244.1, ALB68330.1, ALB68512.1
Mostly uncharacterized, incl. Inositol phosphate metabolism, and DNA synthesis involved in DNA repair: ALB65107.1, ALB68750.1, ALB65129.1, ALB65130.1, ALB65448.1, ALB65449.1, ALB65450.1, ALB65451.1, ALB65452.1, ALB65453.1, ALB65454.1, ALB65457.1, ALB65554.1, ALB65555.1, ALB65556.1, ALB65696.1, ALB65767.1, ALB65769.1, ALB65770.1, ALB65771.1, ALB65772.1, iolG, ALB65774.1, iolE, ALB68790.1, ALB65912.1, ALB65913.1, ALB66337.1, ALB66659.1, ALB66660.1, ALB66717.1, ALB66718.1, ALB67193.1, ALB67194.1, ALB67455.1, ALB67543.1, ALB67544.1, ALB68871.1, ALB67545.1, ALB67546.1, ALB67547.1, ALB67912.1, ALB67913.1, ALB68231.1, ALB68244.1, ALB68512.1
Mixed, incl. Inositol phosphate metabolism, and Oxidoreductase family, C-terminal alpha/beta domain: ALB65107.1, ALB68750.1, ALB65129.1, ALB65130.1, ALB65448.1, ALB65449.1, ALB65450.1, ALB65451.1, ALB65452.1, ALB65453.1, ALB65454.1, ALB65457.1, ALB65554.1, ALB65555.1, ALB65556.1, ALB65696.1, ALB65767.1, ALB65769.1, ALB65770.1, ALB65771.1, ALB65772.1, iolG, ALB65774.1, iolE, ALB68790.1, ALB66337.1, ALB66659.1, ALB66660.1, ALB66717.1, ALB66718.1, ALB67193.1, ALB67194.1, ALB67455.1, ALB68244.1, ALB68512.1
Mixed, incl. Toxin-antitoxin complex, and DNA modification: ALB65107.1, ALB68750.1, ALB65129.1, ALB65130.1, ALB65448.1, ALB65449.1, ALB65450.1, ALB65451.1, ALB65452.1, ALB65453.1, ALB65454.1, ALB65457.1, ALB65556.1, ALB65696.1, ALB68790.1, ALB66337.1, ALB68244.1
Mixed, incl. DNA modification, and Chitin binding: ALB65449.1, ALB65450.1, ALB65451.1, ALB65452.1, ALB65453.1, ALB65454.1, ALB65457.1, ALB65556.1, ALB65696.1, ALB68790.1, ALB66337.1, ALB68244.1
Mixed, incl. Lon protease (S16) C-terminal proteolytic domain, and DNA methylation on adenine: ALB65449.1, ALB65450.1, ALB65451.1, ALB65452.1, ALB65454.1
Mixed, incl. Stress response, and Redox-active center: ibpA, ALB65025.1, ALB68754.1, hslU, hslV, trxA, hflB, dnaK, dnaJ, clpP, clpX, lon, htpG, ALB65953.1, ALB66025.1, ALB66026.1, dps, clpS, clpA, aat, ALB66264.1, ALB66328.1, msrB, ALB66495.1, katE, azoR, tpx, htpX, ALB67406.1, clpB, grpE, katG, msrA, ALB68278.1, ALB68279.1, hflX, hfq, miaA, ALB68285.1, nnrE, queG, groEL, groES, fxsA, ALB68477.1, hslO
Mixed, incl. Stress response, and ATP-dependent protein folding chaperone: ibpA, ALB65025.1, hslU, hslV, hflB, dnaK, dnaJ, clpP, clpX, lon, htpG, ALB65953.1, clpS, clpA, aat, ALB66328.1, azoR, htpX, ALB67406.1, clpB, grpE, ALB68278.1, ALB68279.1, hflX, hfq, miaA, ALB68285.1, nnrE, queG, groEL, groES, fxsA, ALB68477.1, hslO
Inositol phosphate metabolism, and Xylose isomerase-like TIM barrel: ALB65767.1, ALB65769.1, ALB65770.1, ALB65771.1, ALB65772.1, iolG, ALB65774.1, iolE, ALB66717.1, ALB66718.1, ALB67455.1, ALB68512.1
Inositol phosphate metabolism: ALB65767.1, ALB65769.1, ALB65771.1, ALB65772.1, iolG, ALB65774.1, iolE
Chaperone, and Protein catabolic process: ibpA, ALB65025.1, hslU, hslV, dnaK, dnaJ, clpP, clpX, lon, htpG, ALB65953.1, clpS, clpA, aat, ALB67406.1, clpB, grpE, groEL, groES, fxsA, ALB68477.1, hslO
Mixed, incl. DNA synthesis involved in DNA repair, and O-Antigen ligase: ALB65912.1, ALB65913.1, ALB67543.1, ALB67544.1, ALB68871.1, ALB67545.1, ALB67546.1, ALB67547.1, ALB67912.1, ALB67913.1, ALB68231.1
Mixed, incl. Transcriptional regulatory protein, C terminal, and His Kinase A (phosphoacceptor) domain: ALB67543.1, ALB67544.1, ALB68871.1, ALB67545.1, ALB67546.1
DNA synthesis involved in DNA repair, and O-Antigen ligase: ALB65912.1, ALB65913.1, ALB67912.1, ALB67913.1, ALB68231.1
Stress response, and Proteasome complex: ibpA, ALB65025.1, hslU, hslV, dnaK, dnaJ, lon, htpG, ALB67406.1, clpB, grpE, groEL, groES, ALB68477.1, hslO
Defense response to virus: ALB65902.1, ALB65903.1, ALB65904.1, ALB65905.1, cas1, ALB65908.1
ATP-dependent protein folding chaperone, and Proteasome complex: hslU, hslV, dnaK, dnaJ, lon, htpG, ALB67406.1, grpE, groEL, groES
Mixed, incl. Selenium, and Peptidase family S49: selA, ALB66497.1, ALB66498.1, selD, ALB68212.1, ALB68213.1, ALB68214.1, ALB68215.1, ALB68216.1, ALB68217.1, ALB68218.1, ALB68219.1
Uncharacterized: ALB68215.1, ALB68216.1, ALB68217.1, ALB68218.1, ALB68219.1
ATP-dependent protein folding chaperone, and Heat shock protein binding: dnaK, dnaJ, grpE, groEL, groES
Mixed, incl. Sequence-specific DNA binding, and Cupin domain: ALB65115.1, ALB68751.1, ALB65116.1, rhaS, rhaR, ALB65251.1, ALB65252.1, ALB65533.1, ALB65590.1, ALB65754.1, ALB65818.1, ALB68792.1, ALB65979.1, ALB65980.1, ALB66015.1, ALB66236.1, ALB66437.1, ALB66461.1, ALB66462.1, ALB66463.1, ALB66464.1, ALB66465.1, ALB66511.1, ALB66513.1, ALB66698.1, ALB66728.1, ALB66729.1, ALB66730.1, ALB66777.1, ALB66778.1, ALB66779.1, ALB66780.1, ALB66796.1, ALB66806.1, sotB, ALB68827.1, ALB66808.1, ALB66809.1, ALB66858.1, ALB66859.1, ALB66868.1, ALB67061.1, ALB67062.1, ALB67264.1, ALB67265.1, ALB67266.1, ALB67267.1, ALB67268.1, ALB67269.1, ALB67303.1, ALB67514.1, ALB67515.1, ALB67578.1, ALB68198.1, ALB68253.1, ALB68327.1, ALB68328.1, ALB68910.1, ALB68626.1, ALB68627.1
Mixed, incl. Sequence-specific DNA binding, and Cupin domain: ALB65115.1, ALB68751.1, ALB65116.1, rhaS, rhaR, ALB65251.1, ALB65252.1, ALB65533.1, ALB65590.1, ALB65754.1, ALB65818.1, ALB68792.1, ALB65979.1, ALB65980.1, ALB66015.1, ALB66236.1, ALB66437.1, ALB66511.1, ALB66513.1, ALB66698.1, ALB66728.1, ALB66729.1, ALB66730.1, ALB66777.1, ALB66778.1, ALB66779.1, ALB66780.1, ALB66796.1, ALB66806.1, sotB, ALB68827.1, ALB66808.1, ALB66809.1, ALB66858.1, ALB66859.1, ALB66868.1, ALB67061.1, ALB67062.1, ALB67264.1, ALB67265.1, ALB67266.1, ALB67267.1, ALB67268.1, ALB67269.1, ALB67303.1, ALB67514.1, ALB67515.1, ALB67578.1, ALB68198.1, ALB68253.1, ALB68327.1, ALB68328.1, ALB68910.1, ALB68626.1, ALB68627.1
Mixed, incl. Sequence-specific DNA binding, and Cupin domain: ALB65115.1, ALB68751.1, ALB65116.1, rhaS, rhaR, ALB65251.1, ALB65252.1, ALB65533.1, ALB65590.1, ALB65754.1, ALB65818.1, ALB68792.1, ALB65979.1, ALB65980.1, ALB66236.1, ALB66437.1, ALB66698.1, ALB66777.1, ALB66778.1, ALB66779.1, ALB66780.1, ALB66806.1, sotB, ALB68827.1, ALB66808.1, ALB66809.1, ALB66858.1, ALB66859.1, ALB66868.1, ALB67061.1, ALB67062.1, ALB67264.1, ALB67265.1, ALB67266.1, ALB67267.1, ALB67268.1, ALB67269.1, ALB67303.1, ALB67514.1, ALB67515.1, ALB67578.1, ALB68198.1, ALB68253.1, ALB68327.1, ALB68328.1, ALB68910.1, ALB68626.1, ALB68627.1
Mixed, incl. Sequence-specific DNA binding, and Helix_turn_helix gluconate operon transcriptional repressor: rhaS, rhaR, ALB65251.1, ALB65252.1, ALB65533.1, ALB65590.1, ALB65754.1, ALB68792.1, ALB65979.1, ALB65980.1, ALB66236.1, ALB66437.1, ALB66698.1, ALB66806.1, sotB, ALB68827.1, ALB66808.1, ALB66809.1, ALB66868.1, ALB67061.1, ALB67062.1, ALB67264.1, ALB67265.1, ALB67266.1, ALB67267.1, ALB67268.1, ALB67269.1, ALB67578.1, ALB68198.1, ALB68253.1, ALB68328.1, ALB68910.1
Mixed, incl. Helix_turn_helix, arabinose operon control protein, and Helix_turn_helix gluconate operon transcriptional repressor: rhaS, rhaR, ALB65251.1, ALB65252.1, ALB65533.1, ALB65590.1, ALB65754.1, ALB68792.1, ALB65979.1, ALB65980.1, ALB66236.1, ALB66437.1, ALB66698.1, ALB66806.1, sotB, ALB68827.1, ALB66808.1, ALB66809.1, ALB66868.1, ALB67061.1, ALB67062.1, ALB67578.1, ALB68198.1, ALB68253.1, ALB68328.1, ALB68910.1
Helix_turn_helix, arabinose operon control protein, and Sequence-specific DNA binding: rhaS, rhaR, ALB65251.1, ALB65252.1, ALB65533.1, ALB65590.1, ALB65754.1, ALB65979.1, ALB65980.1, ALB66236.1, ALB66806.1, sotB, ALB68827.1, ALB66808.1, ALB66809.1, ALB67578.1, ALB68198.1, ALB68253.1, ALB68328.1
Helix_turn_helix, arabinose operon control protein, and Serine aminopeptidase, S33: rhaS, rhaR, ALB65251.1, ALB65252.1, ALB65533.1, ALB65590.1, ALB65754.1, ALB65979.1, ALB65980.1, ALB66236.1, ALB67578.1, ALB68198.1, ALB68253.1, ALB68328.1
AraC-like ligand binding domain, and Sequence-specific DNA binding: rhaS, rhaR, ALB65533.1, ALB65590.1, ALB68253.1, ALB68328.1
Mixed, incl. Helix_turn_helix multiple antibiotic resistance protein, and Response to antibiotic: ALB66806.1, sotB, ALB68827.1, ALB66808.1, ALB66809.1
Helix_turn_helix gluconate operon transcriptional repressor, and Carboxymuconolactone decarboxylase family: ALB68792.1, ALB66698.1, ALB67061.1, ALB67062.1, ALB68910.1
Mixed, incl. C4-dicarboxylate transmembrane transporter activity, and Iron storage: ALB67264.1, ALB67265.1, ALB67266.1, ALB67267.1, ALB67268.1, ALB67269.1
Mixed, incl. Isochorismatase family, and Helix-turn-helix XRE-family like proteins: ALB65115.1, ALB68751.1, ALB65116.1, ALB65818.1, ALB66777.1, ALB66778.1, ALB66779.1, ALB66780.1, ALB66858.1, ALB66859.1, ALB67303.1, ALB67514.1, ALB67515.1, ALB68327.1, ALB68626.1, ALB68627.1
Mixed, incl. AzlC protein, and FAD binding domain: ALB65115.1, ALB68751.1, ALB65116.1, ALB67514.1, ALB67515.1
